EMBL GEMs Corynebacterium glyciniphilum AJ 3170: genome-scale metabolic model of Corynebacterium glyciniphilum AJ 3170
Built automatically with CarveMe from the RefSeq genome (Machado et al. 2018, PMID 30192979).

The model has 1384 reactions, 985 metabolites and 742 genes. Metabolites by compartment: cytosol 678, extracellular space 159, periplasm 148.
The model file names no subsystems; reactions are grouped by the subsystem or pathway that their identifiers have in BiGG, VMH, KEGG or MetaCyc, so a group may be only a fragment of its pathway.

Subsystems (reactions, genes):
- Exchange and demand reactions: 157, 0
- Transport, Inner Membrane: 124, 69
- Cofactor and Prosthetic Group Biosynthesis: 102, 96
- Transport: 98, 70
- Alternate Carbon Metabolism: 73, 55
- Nucleotide Salvage Pathway: 71, 38
- Transport, Outer Membrane Porin: 56, 2
- Cell Envelope Biosynthesis: 49, 35
- Transport, extracellular: 44, 33
- Glycerophospholipid metabolism: 40, 11
- Membrane Lipid Metabolism: 38, 19
- Inorganic Ion Transport and Metabolism: 35, 18
- Arginine and proline metabolism: 25, 25
- Purine and Pyrimidine Biosynthesis: 21, 21
- Reactions with no subsystem: 20, 10
- Tyrosine, Tryptophan, and Phenylalanine Metabolism: 19, 17
- Valine, leucine, and isoleucine metabolism: 17, 16
- Glycolysis / Gluconeogenesis: 17, 25
- Oxidative Phosphorylation: 17, 27
- Folate Metabolism: 14, 12
- Methionine Metabolism: 13, 14
- Citric Acid Cycle: 12, 12
- Threonine and Lysine Metabolism: 12, 16
- Aromatic Compounds Degradation, B Ketoadipate pathway: 11, 13
- Histidine metabolism: 11, 13
- Transport, Outer Membrane: 10, 1
- Cysteine Metabolism: 10, 14
- Glycine and Serine Metabolism: 10, 12
- Carbohydrates and related molecules: 10, 4
- Pyruvate metabolism: 9, 9
- Membrane Metabolism: 9, 1
- Pentose phosphate pathway: 9, 8
- Nitrogen metabolism: 8, 4
- 4 hydroxyphenylacetate catabolism: 7, 5
- Alanine and Aspartate Metabolism: 7, 9
- Fatty Acid Metabolism: 7, 5
- Phosphate and sulfur: 7, 1
- Tyrosine metabolism: 6, 4
- Murein Recycling: 6, 2
- Lysine metabolism: 6, 5
- Sterol Biosynthesis: 6, 3
- Anaplerotic Reactions: 6, 7
- Murein Biosynthesis: 6, 3
- Lipids: 5, 3
- Redox Metabolism: 5, 7
- Methylglyoxal Metabolism: 5, 7
- Valine, leucine and isoleucine degradation: 5, 3
- Vitamins and Cofactor Biosynthesis: 4, 4
- Polyprenyl Metabolism: 4, 1
- Fatty acid activation: 4, 7
- Central Metabolism: 4, 8
- Glutamate metabolism: 4, 7
- Aromatic Acid Breakdown: 3, 4
- Fatty Acid Degradation: 3, 8
- Butanoate metabolism: 3, 3
- TCA cycle: 3, 5
- Sulfur metabolism: 3, 2
- Purine metabolism: 3, 2
- Glyoxylate and dicarboxylate metabolism: 3, 5
- Nucleotide Metabolism: 2, 2
- Glycerolipid metabolism: 2, 4
- 1 2 Propanediol Catabolism: 2, 2
- Glycine, serine and threonine metabolism: 2, 3
- Starch and sucrose metabolism: 2, 2
- Other Amino Acid Metabolism: 2, 3
- Secondary transporters: 2, 0
- Folate biosynthesis: 2, 1
- Riboflavin metabolism: 2, 2
- Amino acids and related molecules: 2, 1
- Glucan Metabolism: 2, 1
- Glyoxylate Metabolism: 2, 2
- Energy Metabolism: 2, 1
- Fructose and mannose metabolism: 2, 2
- Propanoate metabolism: 2, 5
- Biomass and maintenance functions: 2, 3
- Amino Acid Metabolism: 2, 3
- Gluconeogenesis: 2, 1
- Respiration: 2, 1
- Pentose and glucuronate interconversions: 2, 3
- Cofactor Metabolism: 2, 2
- Xylan Metabolism: 2, 1
- Benzoate degradation: 1, 2
- Urea cycle and metabolism of amino groups: 1, 1
- Aminosugars metabolism: 1, 1
- Carbohydrate Metabolism: 1, 1
- Thiamine metabolism: 1, 1
- Coenzymes and prosthetic groups: 1, 1
- IMP Biosynthesis: 1, 3
- Ubiquinone Biosynthesis: 1, 1
- ATP-driven transport: 1, 3
- Urea cycle/amino group metabolism: 1, 2
- Alternate Carbon and Nitrogen source, Amines and Polyamines Metabolism: 1, 2
- Pyrimidine metabolism: 1, 1
- UTP/CTP de novo Synthesis: 1, 1
- Phenylacetyl-CoA pathway: 1, 3
- Fatty acid synthesis: 1, 0
- Methane metabolism: 1, 2
- Membrane bioenergetics: 1, 1
- Galactose metabolism: 1, 2
- One carbon pool by folate: 1, 1
- DGLU transport: 1, 0
- Glutathione metabolism: 1, 1
- Putative Transporters: 1, 1
- Glycine, serine, alanine, and threonine metabolism: 1, 1
- Citrate cycle (TCA cycle): 1, 1
- ICIT transport: 1, 1
- Channel-type facilitator: 1, 3
- Laminarine Metabolism: 1, 1
- Photosynthesis: 1, 1
- Inositol phosphate metabolism: 1, 1
- Inositol Metabolism: 1, 1
- NAD Metabolism: 1, 1
- Nicotinate and nicotinamide metabolism: 1, 1
- Other: 1, 0
- Nitrite metabolism: 1, 1
- Phenylalanine metabolism: 1, 5
- CoA Biosynthesis: 1, 1
- Raffinose Metabolism: 1, 2
- Alternate Carbon source: 1, 1
- Nucleotides: 1, 2
- Glycogen and sucrose metabolism: 1, 0
- Oxidoreduction of electron transfer metabolites: 1, 1
- Cofactor and Prosthetic Group Metabolism: 1, 4
- Tryptophan metabolism: 1, 1
- UREA CYCLE: 1, 3

Biomass reaction Biomass reaction: 0.000215957 10-Formyltetrahydrofolate + 0.497466 L-Alanine + 0.000215957 S-Adenosyl-L-methionine + 0.286451 L-Arginine + 0.233442 L-Asparagine + 0.233442 L-Aspartate + 52.4155 ATP + 0.00504062 Calcium + 0.00504062 Chloride + 0.000557809 Coenzyme A + 9.68419e-05 Co2+ + 0.129292 CTP + 0.000686609 Cu2+ + 0.0886878 L-Cysteine + 0.0253397 DATP + 0.0261638 DCTP + 0.0261638 DGTP + 0.0253397 DTTP + 0.000215957 Flavin adenine dinucleotide oxidized + 0.00650293 Fe2+ + 0.00756142 Fe3+ + 0.254849 L-Glutamine + 0.254849 L-Glutamate + 0.59329 Glycine + 0.208303 GTP + 47.0666 H2O + 0.0917461 L-Histidine + 0.281354 L-Isoleucine + 0.189029 Potassium + 0.436303 L-Leucine + 0.332324 L-Lysine + 0.148832 L-Methionine + 0.00840103 Magnesium + 0.000215957 5,10-Methylenetetrahydrofolate + 0.000669178 Mn2+ + 9.68419e-05 Menaquinol 8 + 0.00177318 Nicotinamide adenine dinucleotide + 0.000432883 Nicotinamide adenine dinucleotide phosphate + 0.179414 L-Phenylalanine + 0.214074 L-Proline + 0.000215957 Pyridoxal 5'-phosphate + 0.000215957 Riboflavin + 0.208977 L-Serine + 0.004201 Sulfate + 0.000215957 5,6,7,8-Tetrahydrofolate + 0.000215957 Thiamine diphosphate + 0.245675 L-Threonine + 0.0550478 L-Tryptophan + 0.133541 L-Tyrosine + 0.0968419 Undecaprenyl-diphospho-N-acetylmuramoyl-(N-acetylglucosamine)-L-ala-D-glu-meso-2,6-diaminopimeloyl-D-ala-D-ala + 0.139553 UTP + 0.409798 L-Valine + 0.000330231 Zinc => 52.2462 ADP + 52.2462 H+ + 52.242 Phosphate + 0.749462 Diphosphate